Organism: Mus musculus (translated from human by orthology)
Evidence: text mining, prediction, high-throughput screens or automatic expansion of pathway diagrams; not curated as such by hand

Text-mined or predicted regulation:
- Transcription factors without a cited paper, each regulates transcription of [this gene product]: E2f1, Stat1, Tfap2c [PAZAR, DoRothEA confidence D]

Target: Ccdc120
Identifier: A2AEV7
Protein name: Coiled-coil domain-containing protein 120